2817477.3 (emmamglass/ProbioticsAndWomensHealth): Exchange and demand reactions
Organism: Bacillus paramobilis
44 reactions.

Boundary reactions, cytosol, leaves the system: Biomass.

Boundary reactions, extracellular, both ways: PAN; Co2+; Nicotinamide; Thiamin; Phosphate; L-Phenylalanine; Fe2+; Ca2+; K+; Riboflavin; L-Leucine; Folate; L-Tyrosine; Pyridoxol; Nitrate; Mg; Cl-; BIOT; L-Methionine; Mn2+; Tetrathionate; L-Tryptophan; Na+; H+; H2O; Nitrite; Menaquinol 8; L-Alanine; L-Arginine; L-Asparagine; L-Aspartate; L-Cysteine; L-Glutamine; L-Glutamate; Glycine; L-Histidine; L-Isoleucine; L-Lysine; L-Proline; L-Serine; L-Threonine; L-Valine; D-Glucose.